Organism: Marchantia polymorpha
Source: MapMan bin assignment (PLAZA 5.0)

Genes assigned to this bin (1):
- Mapoly0014s0136

MapMan bin: Redox homeostasis > controlled reactive oxygen generation > xanthine dehydrogenase
Identifier: 10.1.2
Parent bin: Redox homeostasis > controlled reactive oxygen generation
